Cell wall organisation > pectin > homogalacturonan
Quercus lobata, MapMan bin assignment (PLAZA 5.0)

Identifier: 21.3.1
Parent bin: Cell wall organisation > pectin
Child terms with annotated genes: Cell wall organisation > pectin > homogalacturonan > biosynthesis (8); Cell wall organisation > pectin > homogalacturonan > modification and degradation (87)

Cell wall organisation > pectin > homogalacturonan > biosynthesis (8):
- QL08p051228
- QL11p033289
- QUA3 (S-adenosyl-L-methionine-dependent methyltransferases superfamily protein)
- QL09p016121
- LOC115949784 (probable pectin methylesterase CGR2)
- QL07p030837
- QL07p030191
- QL11p027835

Cell wall organisation > pectin > homogalacturonan > modification and degradation (87):
LOC115972171, QL09p019421, LOC115994198, LOC115950873, QL06p029398, LOC115991746, LOC115971325, PMEPCRA, LOC115981547, LOC115959431, QL05p001209, QL06p001707, QL04p023686, QL04p039684, QL12p019266, LOC115950833, LOC115968510, LOC115952643, LOC115971068, LOC115991793, QL04p039098, LOC115981896, LOC115950386, LOC115982225, LOC115970484,
QL10p044121, LOC115994241, LOC115979113, LOC115987022, QL03p037670, LOC115959469, QL04p039920, LOC115975623, QL06p037943, LOC115970798, LOC115959276, LOC115987120, LOC115951775, QL06p029355, QL06p029408, LOC115969132, LOC115987160, LOC115953790, QL93p0272_0013, LOC115983774, QL06p029417, LOC115980378, QL10p007462, QL12p019309, LOC115971324,
QL04p039778, QL04p050866, LOC115995138, QL11p044663, LOC115980486, QL04p039586, LOC115970916, QL08p004826, QL93p0170_0084, QL07p000569, QL06p029442, QL04p005676, PME44, LOC115982945, LOC115980506, LOC115984490, LOC115973108, LOC115949860, PME31, LOC115966954, QL11p003371, QL06p029429, QL03p014114, LOC115983481, PME5,
LOC115961017, LOC115958904, LOC115964019, LOC115991790, LOC115992710, LOC115968067, LOC115949861, QL04p005630, LOC115969366, QL04p039806, LOC115992801, QL06p024397
